Beta oxidation of di-unsaturated fatty acids (n-6) (mitochondrial) in Seriola dumerili
Subsystem of 41447 (GEMsforTrophicLevels), a genome-scale metabolic model of Seriola dumerili. It holds 19 reactions and 16 genes.

1. HMR_3275, EC 1.3.8.7, 1.3.8.8, 1.3.8.9, 1.3.99.-
   FAD + linoleoyl-CoA → FADH2 + trans,cis,cis-2,9,12-octadecatrienoyl-CoA  (mitochondria)
   Genes: acadm or acad9 or acadvl or acadl
   Evidence: PMID 8973539, 10407780, 11356167

2. HMR_3277, EC 4.2.1.17
   H2O + trans,cis,cis-2,9,12-octadecatrienoyl-CoA → (3S)-3-hydroxylinoleoyl-CoA  (mitochondria)
   Genes: hadhab and ehhadh and echs1
   Evidence: PMID 9920399, 10407780, 7923814, 9568246

3. HMR_3278, EC 1.1.1.35, 1.1.1.211
   (3S)-3-hydroxylinoleoyl-CoA + NAD+ → 3-oxolinoleoyl-CoA + H+ + NADH  (mitochondria)
   Genes: hadh and hsd17b10 and hadhab
   Evidence: PMID 7846063

4. HMR_3279, EC 2.3.1.16, 1.1.1.211
   3-oxolinoleoyl-CoA + CoA → acetyl-CoA + cis,cis-palmito-7,10-dienoyl-CoA  (mitochondria)
   Genes: hadhb and hadhab and acaa2
   Evidence: PMID 10407780, 9920399, 7923814, 9568246

5. HMR_3280, EC 1.3.8.7, 1.3.8.8, 1.3.8.9, 1.3.99.-
   cis,cis-palmito-7,10-dienoyl-CoA + FAD → FADH2 + trans,cis,cis-2,7,10-hexadecatrienoyl-CoA  (mitochondria)
   Genes: acadm or acad9 or acadvl or acadl
   Evidence: PMID 8973539, 10407780, 11356167

6. HMR_3281, EC 4.2.1.17
   H2O + trans,cis,cis-2,7,10-hexadecatrienoyl-CoA → (3S)-3-hydroxy-cis,cis-palmito-7,10-dienoyl-CoA  (mitochondria)
   Genes: hadhab and ehhadh and echs1
   Evidence: PMID 9920399, 9568246, 7923814, 10407780, 7775433

7. HMR_3282, EC 1.1.1.35, 1.1.1.211
   (3S)-3-hydroxy-cis,cis-palmito-7,10-dienoyl-CoA + NAD+ → 3-oxo-cis,cis-7,10-hexadecadienoyl-CoA + H+ + NADH  (mitochondria)
   Genes: hadh and hsd17b10 and hadhab
   Evidence: PMID 10407780, 7775433

8. HMR_3283, EC 2.3.1.16, 1.1.1.211
   3-oxo-cis,cis-7,10-hexadecadienoyl-CoA + CoA → acetyl-CoA + cis,cis-myristo-5,8-dienoyl-CoA  (mitochondria)
   Genes: hadhb and hadhab and acaa2
   Evidence: PMID 10407780, 9568246, 7923814, 9920399, 7775433

9. HMR_3284, EC 1.3.8.7, 1.3.8.8, 1.3.8.9, 1.3.99.-
   cis,cis-myristo-5,8-dienoyl-CoA + FAD → FADH2 + trans-2-cis,cis-5,8-tetradecatrienoyl-CoA  (mitochondria)
   Genes: acadm or acad9 or acadvl or acadl
   Evidence: PMID 8973539, 10407780, 11356167

10. HMR_3285, EC 4.2.1.17
   H2O + trans-2-cis,cis-5,8-tetradecatrienoyl-CoA → 3(S)-hydroxy-(5Z,8Z)-tetradecadienoyl-CoA  (mitochondria)
   Genes: hadhab and ehhadh and echs1

11. HMR_3286, EC 1.1.1.35, 1.1.1.211
   3(S)-hydroxy-(5Z,8Z)-tetradecadienoyl-CoA + NAD+ → 3-oxo-cis,cis-5,8-tetradecadienoyl-CoA + H+ + NADH  (mitochondria)
   Genes: hadh and hsd17b10 and hadhab

12. HMR_3287, EC 2.3.1.16, 1.1.1.211
   3-oxo-cis,cis-5,8-tetradecadienoyl-CoA + CoA → acetyl-CoA + cis,cis-3,6-dodecadienoyl-CoA  (mitochondria)
   Genes: hadhb and hadhab and acaa2

13. HMR_3288, EC 5.3.3.8, 5.3.3.-
   cis,cis-3,6-dodecadienoyl-CoA → trans,cis-lauro-2,6-dienoyl-CoA  (mitochondria)
   Genes: ech1 or eci1 or eci2 or ehhadh
   Evidence: PMID 10407780

14. HMR_3290, EC 4.2.1.17
   H2O + trans,cis-lauro-2,6-dienoyl-CoA → (3S)-3-hydroxydodec-cis-6-enoyl-CoA  (mitochondria)
   Genes: hadhab and ehhadh and echs1
   Evidence: PMID 9920399, 10407780, 7923814, 9568246

15. HMR_3292, EC 1.1.1.35, 1.1.1.211
   (3S)-3-hydroxydodec-cis-6-enoyl-CoA + NAD+ → 3-oxolaur-6-cis-enoyl-CoA + H+ + NADH  (mitochondria)
   Genes: hadh and hsd17b10 and hadhab

16. HMR_3293, EC 2.3.1.16, 1.1.1.211
   3-oxolaur-6-cis-enoyl-CoA + CoA → 4-cis-decenoyl-CoA + acetyl-CoA  (mitochondria)
   Genes: hadhb and hadhab and acaa2
   Evidence: PMID 7923814, 9920399, 10407780, 9568246

17. HMR_3294, EC 1.3.8.7, 1.3.8.8, 1.3.8.9, 1.3.99.-
   4-cis-decenoyl-CoA + FAD → 2-trans-4-cis-decadienoyl-CoA + FADH2  (mitochondria)
   Genes: acadm or acad9 or acadvl or acadl
   Evidence: PMID 8973539, 10407780, 11356167

18. 2, 4-Dienoyl Coenzyme A Reductase (NADPH) (HMR_3296), EC 1.3.1.34
   2-trans-4-cis-decadienoyl-CoA + H+ + NADH → NAD+ + trans-3-decenoyl-CoA  (mitochondria)
   Genes: decr2 or decr1
   Evidence: PMID 7775433, 11356164

19. HMR_3298, EC 5.3.3.8
   (2E)-decenoyl-CoA ⇌ trans-3-decenoyl-CoA  (mitochondria)
   Genes: eci1 or eci2
   Evidence: PMID 11356164, 7775433